COPII-mediated vesicle transport

Organism: Saccharomyces cerevisiae
Source: Reactome R-SCE-204005; GO: COPII vesicle coat assembly (GO:0048208)

Inferred computationally, by protein orthology, from the curated human pathway; names of forms and residue numbers follow that pathway's proteins.

Parent pathway: ER to Golgi Anterograde Transport

PMID: 11252894, 17316621

Steps, following the curated links (steps without a link are placed after those that make their inputs), forming a cycle whose starting point here is arbitrary:

Step 1. TBC1D20 binds RAB1:GTP
GYP8 + RAB1:GTP → RAB1:GTP:TBC1D20
Compartment: endoplasmic reticulum-Golgi intermediate compartment membrane
Where:
  RAB1:GTP = complex of GTP, RAB1
  RAB1 = any of RAB1B (YPT1), RAB1A (YPT1)
  RAB1:GTP:TBC1D20 = complex of GYP8, RAB1:GTP
PMID: 17684057, 17562788
Leads to: step 2

Step 2. TBC1D20 stimulates GTPase activity of RAB1, resulting in hydrolysis of GTP
RAB1:GTP:TBC1D20 [endoplasmic reticulum-Golgi intermediate compartment membrane] → RAB1:GDP [cytosol] + GYP8 [endoplasmic reticulum-Golgi intermediate compartment membrane]
Catalyst: RAB1:GTP:TBC1D20 [endoplasmic reticulum-Golgi intermediate compartment membrane], GTPase activity (EC 3.6.5.-)
Where:
  RAB1:GDP = complex of RAB1, GDP
PMID: 17684057

Step 3. COPII coat binds TRAPPCII and RAB1:GDP
RAB1:GDP [cytosol] + TRAPPCII [cytosol] + COPII cargo:receptors:SEC23:SEC24:SEC13:SEC31:SEC23IP:v-SNAREs [ER to Golgi transport vesicle membrane] → COPII cargo:receptors:SEC23:SEC24:SEC13:SEC31:SEC23IP:v-SNAREs:TRAPPCII:RAB1:GDP [COPII-coated ER to Golgi transport vesicle]
Where:
  TRAPPCII = complex of BET5, TRS120, TRS31, TRS20, TCA17, BET3, TRS130, TRS33(1-159), TRS23, TRS33(1-158)
  COPII cargo:receptors:SEC23:SEC24:SEC13:SEC31:SEC23IP:v-SNAREs = complex of SEC23A:SEC24C,D:GOSR2,STX5, SEC23:SEC24, ER-to-ERGIC v-SNARES, SEC13:SEC31:SEC23IP
  SEC23A:SEC24C,D:GOSR2,STX5 = complex of GOSR2,STX5, SEC23A, SFB3
  GOSR2,STX5 = any of BOS1, SED5
  SEC23:SEC24 = complex of SEC24, SEC23A
  SEC24 = any of SEC24A, SEC24B, SFB3
  ER-to-ERGIC v-SNARES = any of PalmC-YKT6
  PalmC-YKT6: with S-palmitoyl-L-cysteine at 194
  SEC13:SEC31:SEC23IP = complex of 2 SEC13, SEC23IP (YOR022C), 2 SEC31
  COPII cargo:receptors:SEC23:SEC24:SEC13:SEC31:SEC23IP:v-SNAREs:TRAPPCII:RAB1:GDP = complex of RAB1:GDP, TRAPPCII, COPII cargo:receptors:SEC23:SEC24:SEC13:SEC31:SEC23IP:v-SNAREs
PMID: 20966969, 24917561, 17287728, 21532587
Leads to: step 4

Step 4. Nucleotide exchange on RAB1
COPII cargo:receptors:SEC23:SEC24:SEC13:SEC31:SEC23IP:v-SNAREs:TRAPPCII:RAB1:GDP [COPII-coated ER to Golgi transport vesicle] + GTP [cytosol] → COPII cargo:receptors:SEC23:SEC24:SEC13:SEC31:SEC23IP:v-SNAREs:TRAPPCII:RAB1:GTP [COPII-coated ER to Golgi transport vesicle] + GDP [cytosol]
Catalyst: COPII cargo:receptors:SEC23:SEC24:SEC13:SEC31:SEC23IP:v-SNAREs:TRAPPCII:RAB1:GDP [COPII-coated ER to Golgi transport vesicle], guanyl-nucleotide exchange factor activity (active unit: TRAPPCII)
Where:
  COPII cargo:receptors:SEC23:SEC24:SEC13:SEC31:SEC23IP:v-SNAREs:TRAPPCII:RAB1:GTP = complex of RAB1:GTP, TRAPPCII, COPII cargo:receptors:SEC23:SEC24:SEC13:SEC31:SEC23IP:v-SNAREs
PMID: 24917561, 19656848

Step 5. SAR1 Activation And Membrane Binding
SAR1B:GDP [cytosol] + GTP [cytosol] → SAR1B:GTP [endoplasmic reticulum membrane] + GDP [cytosol]
Catalyst: SEC12 [endoplasmic reticulum membrane], guanyl-nucleotide exchange factor activity
Where:
  SAR1B:GDP = complex of SAR1B, GDP
  SAR1B:GTP = complex of GTP, SAR1B
PMID: 10825291, 25202031, 10982397
Leads to: step 6

Step 6. Inner coat assembly and cargo binding
SAR1B:GTP [endoplasmic reticulum membrane] + SEC23A:SEC24C,D:GOSR2,STX5 [endoplasmic reticulum membrane] + SEC23:SEC24 [cytosol] → COPII cargo receptors:SAR1B:GTP:SEC23:SEC24 [endoplasmic reticulum membrane]
Where:
  COPII cargo receptors:SAR1B:GTP:SEC23:SEC24 = complex of SAR1B:GTP, SEC23A:SEC24C,D:GOSR2,STX5, SEC23:SEC24
PMID: 10825291, 10982397
Leads to: step 7

Step 7. Loss of SAR1B GTPase
COPII cargo receptors:SAR1B:GTP:SEC23:SEC24 [endoplasmic reticulum membrane] → Pi [cytosol] + SAR1B:GDP [cytosol] + SEC23A:SEC24C,D:GOSR2,STX5 [endoplasmic reticulum membrane] + SEC23:SEC24 [cytosol]
Catalyst: COPII cargo receptors:SAR1B:GTP:SEC23:SEC24 [endoplasmic reticulum membrane], GTPase activity (EC 3.6.5.-)
PMID: 10825291, 10982397, 17316621
Leads to: step 5

Step 8. PP6 dephosphorylates SEC24
p-SEC24 + H2O → Pi + SEC24
Compartment: cytosol
Catalyst: PP6, protein serine/threonine phosphatase activity (active unit: PPP6C (SIT4)) (EC 3.1.3.16)
Where:
  p-SEC24 = any of p-SEC24A (SEC24), p-SEC24B (SEC24), phospho-SFB3
  p-SEC24A (SEC24): with phosphorylated residue
  p-SEC24B (SEC24): with phosphorylated residue
  phospho-SFB3: with phosphorylated residue
  PP6 = complex of PPP6C (SIT4), PPP6R1,3, Homologues of ANKRD28
  PPP6R1,3 = any of Homologues of PPP6R1, SAP190(1-873)
  Homologues of PPP6R1 = any of SAP190(1-881), SAP185, SAP155, SAP4
  Homologues of ANKRD28 = any of PHO81(1-1053), HOS4(1-1053)
PMID: 21532587, 23864707

Step 9. NSF and SNAPs bind cis-SNARE complex
NSF hexamer [cytosol] + 3 SEC17 [cytosol] + cis-SNARE [endoplasmic reticulum-Golgi intermediate compartment membrane] → cis-SNARE:NSF hexamer:3xSNAP [endoplasmic reticulum-Golgi intermediate compartment membrane]
Where:
  NSF hexamer = complex of 6 NSF (SEC18)
  cis-SNARE = complex of ER-to-ERGIC v-SNARES, BET1:GOSR2:STX5:SCFD1
  BET1:GOSR2:STX5:SCFD1 = complex of SLY1, STX5,17, BOS1, BET1(1-118)
  STX5,17 = any of SED5, Homologues of STX17
  Homologues of STX17 = any of SSO1(2-302), SSO2(2-302)
  cis-SNARE:NSF hexamer:3xSNAP = complex of NSF hexamer, 3 SEC17, cis-SNARE
PMID: 19164740, 8620540, 8221884, 16912714

Genes (35): BET1, BET3, BET5, BOS1, GYP8, HOS4, PHO81, SAP155, SAP185, SAP190, SAP4, SAR1, SEC12, SEC13, SEC17, SEC18, SEC23, SEC24, SEC31, SED5, SFB3, SIT4, SLY1, SSO1, SSO2, TCA17, TRS120, TRS130, TRS20, TRS23, TRS31, TRS33, YKT6, YOR022C, YPT1